Multi-process regulation > SnRK1-kinase regulatory system > SnRK1 protein kinase complex > catalytic subunit alpha
Trochodendron aralioides, MapMan bin assignment (PLAZA 5.0)

Identifier: 27.3.1.1
Parent bin: Multi-process regulation > SnRK1-kinase regulatory system > SnRK1 protein kinase complex

Genes assigned to this bin (3):
- TAR622G1104
- TAR371G0650
- TAR623G0827
